N-acetylneuraminate degradation in Anaerovirgula multivorans

Class: Amino-sugar metabolism. Proteins placed by automatic annotation (unreviewed entries).

Sub-pathway: D-fructose 6-phosphate from N-acetylneuraminate
Step 5 of 5: glucosamine-6-phosphate deaminase (EC 3.5.99.6). Genes: nagB (SAMN05446037_101398, A0A239FML9)
  alpha-D-glucosamine 6-phosphate + H2O = beta-D-fructose 6-phosphate + NH4(+) [RHEA:12172]
